MapMan bin: External stimuli response > light > red/far red light > phytochrome-mediated agravitropism > regulator (GIL1)
Species: Dioscorea dumetorum
Database: MapMan bin assignment (PLAZA 5.0)
Identifier: 26.1.1.8.1
Parent bin: External stimuli response > light > red/far red light > phytochrome-mediated agravitropism

Genes assigned to this bin (2):
- DDU616G0017
- DDU743G0011
